# Fatty acid biosynthesis - Arthrobacter gengyunqii
KEGG pathway ageg00061
Organism: Arthrobacter gengyunqii (Prokaryotes > Bacteria > Actinomycetota > Arthrobacter)
The steps and any description are KEGG's general ones. This genome's genes are matched to them by orthology.
Class: Metabolism > Lipid metabolism

Fatty acid biosynthesis, initiation (module M00082, partly present):
1. Acetyl-CoA <=> Malonyl-CoA. ATP + Acetyl-CoA + HCO3- <=> ADP + Orthophosphate + Malonyl-CoA (R00742, EC 6.4.1.2). Catalysed by acetyl-CoA/propionyl-CoA/long-chain acyl-CoA carboxylase, biotin carboxylase, biotin carboxyl carrier protein: MUG94_03050, MUG94_05095.
2. Malonyl-CoA => Malonyl-[acyl-carrier protein]. Malonyl-CoA + Acyl-carrier protein <=> CoA + Malonyl-[acyl-carrier protein] (R01626, EC 2.3.1.39). Catalysed by [acyl-carrier-protein] S-malonyltransferase: MUG94_11025.
3. From the substrate of step 1: Acetyl-CoA => Acetyl-[acyl-carrier protein]. Reaction R01624. No gene is listed for this step.
4. Acetyl-[acyl-carrier protein] + Malonyl-[acyl-carrier protein] => Acetoacetyl-[acp]. Acetyl-[acyl-carrier protein] + Malonyl-[acyl-carrier protein] <=> Acetoacetyl-[acp] + CO2 + Acyl-carrier protein (R04355, EC 2.3.1.179). Catalysed by 3-oxoacyl-[acyl-carrier-protein] synthase II: fabF (MUG94_11040).
  Alternative to steps 3-4: Acetyl-CoA + Malonyl-[acyl-carrier protein] => Acetoacetyl-[acp]. Acetyl-CoA + Malonyl-[acyl-carrier protein] <=> Acetoacetyl-[acp] + CoA + CO2 (R10707, EC 2.3.1.180). Catalysed by 3-oxoacyl-[acyl-carrier-protein] synthase III: MUG94_11030.

Further reactions:
  Acetoacetyl-[acp] <=> (3R)-3-Hydroxybutanoyl-[acyl-carrier protein]. (3R)-3-Hydroxybutanoyl-[acyl-carrier protein] + NADP+ <=> Acetoacetyl-[acp] + NADPH + H+ (R04533, EC 1.1.1.100). Catalysed by 3-oxoacyl-[acyl-carrier protein] reductase: MUG94_01290, MUG94_08840, MUG94_08940, MUG94_09480, fabG (MUG94_12270).
  Butyryl-[acp] + Malonyl-[acyl-carrier protein] => 3-Oxohexanoyl-[acp]. Butyryl-[acp] + Malonyl-[acyl-carrier protein] <=> 3-Oxohexanoyl-[acp] + CO2 + Acyl-carrier protein (R04952, EC 2.3.1.179). Catalysed by 3-oxoacyl-[acyl-carrier-protein] synthase II: fabF.
  3-Oxohexanoyl-[acp] <=> (3R)-3-Hydroxyhexanoyl-[acyl-carrier protein]. (3R)-3-Hydroxyhexanoyl-[acyl-carrier protein] + NADP+ <=> 3-Oxohexanoyl-[acp] + NADPH + H+ (R04953, EC 1.1.1.100). Catalysed by 3-oxoacyl-[acyl-carrier protein] reductase: MUG94_01290, MUG94_08840, MUG94_08940, MUG94_09480, fabG.
  Hexanoyl-[acp] + Malonyl-[acyl-carrier protein] => 3-Oxooctanoyl-[acp]. Hexanoyl-[acp] + Malonyl-[acyl-carrier protein] <=> 3-Oxooctanoyl-[acp] + CO2 + Acyl-carrier protein (R04957, EC 2.3.1.179). Catalysed by 3-oxoacyl-[acyl-carrier-protein] synthase II: fabF.
  3-Oxooctanoyl-[acp] <=> (3R)-3-Hydroxyoctanoyl-[acyl-carrier protein]. (3R)-3-Hydroxyoctanoyl-[acyl-carrier protein] + NADP+ <=> 3-Oxooctanoyl-[acp] + NADPH + H+ (R04536, EC 1.1.1.100). Catalysed by 3-oxoacyl-[acyl-carrier protein] reductase: MUG94_01290, MUG94_08840, MUG94_08940, MUG94_09480, fabG.
  Octanoyl-[acp] + Malonyl-[acyl-carrier protein] => 3-Oxodecanoyl-[acp]. Octanoyl-[acp] + Malonyl-[acyl-carrier protein] <=> 3-Oxodecanoyl-[acp] + CO2 + Acyl-carrier protein (R04960, EC 2.3.1.179). Catalysed by 3-oxoacyl-[acyl-carrier-protein] synthase II: fabF.
  3-Oxodecanoyl-[acp] <=> (3R)-3-Hydroxydecanoyl-[acyl-carrier protein]. (3R)-3-Hydroxydecanoyl-[acyl-carrier protein] + NADP+ <=> 3-Oxodecanoyl-[acp] + NADPH (R04534, EC 1.1.1.100). Catalysed by 3-oxoacyl-[acyl-carrier protein] reductase: MUG94_01290, MUG94_08840, MUG94_08940, MUG94_09480, fabG.
  Decanoyl-[acp] + Malonyl-[acyl-carrier protein] => 3-Oxododecanoyl-[acp]. Decanoyl-[acp] + Malonyl-[acyl-carrier protein] <=> 3-Oxododecanoyl-[acp] + CO2 + Acyl-carrier protein (R04963, EC 2.3.1.179). Catalysed by 3-oxoacyl-[acyl-carrier-protein] synthase II: fabF.
  3-Oxododecanoyl-[acp] <=> (3R)-3-Hydroxydodecanoyl-[acyl-carrier protein]. (3R)-3-Hydroxydodecanoyl-[acyl-carrier protein] + NADP+ <=> 3-Oxododecanoyl-[acp] + NADPH + H+ (R04964, EC 1.1.1.100). Catalysed by 3-oxoacyl-[acyl-carrier protein] reductase: MUG94_01290, MUG94_08840, MUG94_08940, MUG94_09480, fabG.
  Dodecanoyl-[acyl-carrier protein] + Malonyl-[acyl-carrier protein] => 3-Oxotetradecanoyl-[acp]. Dodecanoyl-[acyl-carrier protein] + Malonyl-[acyl-carrier protein] <=> 3-Oxotetradecanoyl-[acp] + CO2 + Acyl-carrier protein (R04726, EC 2.3.1.179). Catalysed by 3-oxoacyl-[acyl-carrier-protein] synthase II: fabF.
  3-Oxotetradecanoyl-[acp] <=> (3R)-3-Hydroxytetradecanoyl-[acyl-carrier protein]. (3R)-3-Hydroxytetradecanoyl-[acyl-carrier protein] + NADP+ <=> 3-Oxotetradecanoyl-[acp] + NADPH + H+ (R04566, EC 1.1.1.100). Catalysed by 3-oxoacyl-[acyl-carrier protein] reductase: MUG94_01290, MUG94_08840, MUG94_08940, MUG94_09480, fabG.
  Tetradecanoyl-[acp] + Malonyl-[acyl-carrier protein] => 3-Oxohexadecanoyl-[acp]. Tetradecanoyl-[acp] + Malonyl-[acyl-carrier protein] <=> 3-Oxohexadecanoyl-[acp] + CO2 + Acyl-carrier protein (R04968, EC 2.3.1.179). Catalysed by 3-oxoacyl-[acyl-carrier-protein] synthase II: fabF.
  3-Oxohexadecanoyl-[acp] <=> (3R)-3-Hydroxypalmitoyl-[acyl-carrier protein]. (3R)-3-Hydroxypalmitoyl-[acyl-carrier protein] + NADP+ <=> 3-Oxohexadecanoyl-[acp] + NADPH + H+ (R04543, EC 1.1.1.100). Catalysed by 3-oxoacyl-[acyl-carrier protein] reductase: MUG94_01290, MUG94_08840, MUG94_08940, MUG94_09480, fabG.
  Hexadecanoic acid => Palmitoyl-CoA. ATP + Hexadecanoic acid + CoA <=> AMP + Palmitoyl-CoA + Diphosphate (R01280, EC 6.2.1.3). Catalysed by long-chain-fatty-acid---CoA ligase: MUG94_02645, MUG94_04755, MUG94_06375, MUG94_15770, MUG94_16870.
  Acyl-[acyl-carrier protein] + Malonyl-[acyl-carrier protein] => 3-Oxoacyl-[acyl-carrier protein]. Acyl-[acyl-carrier protein] + Malonyl-[acyl-carrier protein] <=> 3-Oxoacyl-[acyl-carrier protein] + CO2 + Acyl-carrier protein (R02768, EC 2.3.1.179). Catalysed by 3-oxoacyl-[acyl-carrier-protein] synthase II: fabF.
  3-Oxoacyl-[acyl-carrier protein] <=> (3R)-3-Hydroxyacyl-[acyl-carrier protein]. (3R)-3-Hydroxyacyl-[acyl-carrier protein] + NADP+ <=> 3-Oxoacyl-[acyl-carrier protein] + NADPH + H+ (R02767, EC 1.1.1.100). Catalysed by 3-oxoacyl-[acyl-carrier protein] reductase: MUG94_01290, MUG94_08840, MUG94_08940, MUG94_09480, fabG.
  Hexadecanoyl-[acp] + Malonyl-[acyl-carrier protein] => 3-Oxostearoyl-[acp]. Hexadecanoyl-[acp] + Malonyl-[acyl-carrier protein] <=> 3-Oxostearoyl-[acp] + Acyl-carrier protein + CO2 (R07762, EC 2.3.1.179). Catalysed by 3-oxoacyl-[acyl-carrier-protein] synthase II: fabF.
  3-Oxostearoyl-[acp] <=> (3R)-3-Hydroxyoctadecanoyl-[acyl-carrier protein]. 3-Oxostearoyl-[acp] + NADPH + H+ <=> (3R)-3-Hydroxyoctadecanoyl-[acyl-carrier protein] + NADP+ (R07763, EC 1.1.1.100). Catalysed by 3-oxoacyl-[acyl-carrier protein] reductase: MUG94_01290, MUG94_08840, MUG94_08940, MUG94_09480, fabG.
  Long-chain fatty acid => Long-chain acyl-CoA. ATP + Long-chain fatty acid + CoA <=> AMP + Diphosphate + Long-chain acyl-CoA (R00390, EC 6.2.1.3). Catalysed by long-chain-fatty-acid---CoA ligase: MUG94_02645, MUG94_04755, MUG94_06375, MUG94_15770, MUG94_16870.

Other genes on the map:
  MUG94_11035: acyl carrier protein [K02078]

Modules complete in this genome:
  beta-Oxidation, acyl-CoA synthesis (M00086)
